# Amino sugar and nucleotide sugar metabolism - Methanobrevibacter millerae
KEGG pathway mmil00520
Organism: Methanobrevibacter millerae (Prokaryotes > Archaea > Methanobacteriota > Methanobrevibacter)
Genes are placed on KEGG's reference pathway by orthology. The organism may not use every step.
Class: Metabolism > Glycan biosynthesis and metabolism

UDP-GlcNAc biosynthesis, prokaryotes, Fru-6P => UDP-GlcNAc (module M00909, complete in this genome):
1. D-Fructose 6-phosphate => D-Glucosamine 6-phosphate. L-Glutamine + D-Fructose 6-phosphate <=> L-Glutamate + D-Glucosamine 6-phosphate (R00768, EC 2.6.1.16). Catalysed by glutamine---fructose-6-phosphate transaminase (isomerizing): sm9_1820, glmS (sm9_1481).
2. D-Glucosamine 6-phosphate <=> alpha-D-Glucosamine 1-phosphate. alpha-D-Glucosamine 1-phosphate <=> D-Glucosamine 6-phosphate (R02060, EC 5.4.2.10). Catalysed by phosphoglucosamine mutase: glmM1 (sm9_0313).
3. alpha-D-Glucosamine 1-phosphate => N-Acetyl-alpha-D-glucosamine 1-phosphate. Acetyl-CoA + alpha-D-Glucosamine 1-phosphate <=> CoA + N-Acetyl-alpha-D-glucosamine 1-phosphate (R05332, EC 2.3.1.157). Catalysed by UDP-N-acetylglucosamine diphosphorylase / glucose-1-phosphate thymidylyltransferase / UDP-N-acetylgalactosamine diphosphorylase / glucosamine-1-phosphate N-acetyltransferase / galactosamine-1-phosphate N-acetyltransferase: glmU (sm9_0316).
4. N-Acetyl-alpha-D-glucosamine 1-phosphate => UDP-N-acetyl-alpha-D-glucosamine. UTP + N-Acetyl-alpha-D-glucosamine 1-phosphate <=> Diphosphate + UDP-N-acetyl-alpha-D-glucosamine (R00416, EC 2.7.7.23). Catalysed by UDP-N-acetylglucosamine diphosphorylase / glucose-1-phosphate thymidylyltransferase / UDP-N-acetylgalactosamine diphosphorylase / glucosamine-1-phosphate N-acetyltransferase / galactosamine-1-phosphate N-acetyltransferase: glmU.

UDP-Galf biosynthesis, UDP-Glc => UDP-Galf (module M01004, complete in this genome):
1. UDP-glucose <=> UDP-alpha-D-galactose (R00291, EC 5.1.3.2). Catalysed by UDP-glucose 4-epimerase: sm9_0708, galE (sm9_1380).
2. UDP-alpha-D-galactose <=> UDP-alpha-D-galactofuranose (R00505, EC 5.4.99.9). Catalysed by UDP-galactopyranose mutase: glf (sm9_1572).

UDP-GalNAc biosynthesis, Fru-6P => UDP-GalNAc (module M01002, partly present):
1. D-Fructose 6-phosphate => D-Glucosamine 6-phosphate. Reaction R00768 (sm9_1820, glmS), as in step 1 of module M00909.
2. D-Glucosamine 6-phosphate <=> D-Galactosamine 6-phosphate. Reaction R12220. No gene is listed for this step.
3. D-Galactosamine 6-phosphate <=> alpha-D-Galactosamine 1-phosphate. Reaction R12221. No gene is listed for this step.
4. alpha-D-Galactosamine 1-phosphate => N-Acetyl-alpha-D-galactosamine 1-phosphate. Acetyl-CoA + alpha-D-Galactosamine 1-phosphate <=> CoA + N-Acetyl-alpha-D-galactosamine 1-phosphate (R12242, EC 2.3.1.276). Catalysed by UDP-N-acetylglucosamine diphosphorylase / glucose-1-phosphate thymidylyltransferase / UDP-N-acetylgalactosamine diphosphorylase / glucosamine-1-phosphate N-acetyltransferase / galactosamine-1-phosphate N-acetyltransferase: glmU.
5. N-Acetyl-alpha-D-galactosamine 1-phosphate <=> UDP-N-acetyl-D-galactosamine. UTP + N-Acetyl-alpha-D-galactosamine 1-phosphate <=> Diphosphate + UDP-N-acetyl-D-galactosamine (R10183, EC 2.7.7.83). Catalysed by UDP-N-acetylglucosamine diphosphorylase / glucose-1-phosphate thymidylyltransferase / UDP-N-acetylgalactosamine diphosphorylase / glucosamine-1-phosphate N-acetyltransferase / galactosamine-1-phosphate N-acetyltransferase: glmU.

UDP-Glc biosynthesis, Glc => UDP-Glc (module M00549, partly present):
1. alpha-D-Glucose => alpha-D-Glucose 6-phosphate. Reaction R01786 or R02189. No gene is listed for this step.
2. alpha-D-Glucose 6-phosphate <=> D-Glucose 1-phosphate. D-Glucose 1-phosphate <=> alpha-D-Glucose 6-phosphate (R00959, EC 5.4.2.2). Catalysed by phosphomannomutase / phosphoglucomutase: glmM2 (sm9_0321).
3. D-Glucose 1-phosphate <=> UDP-glucose. UTP + D-Glucose 1-phosphate <=> Diphosphate + UDP-glucose (R00289, EC 2.7.7.9). Catalysed by UTP--glucose-1-phosphate uridylyltransferase: galU (sm9_1421).

Further reactions:
  UDP-glucose => UDP-glucuronate. UDP-glucose + H2O + 2 NAD+ <=> UDP-glucuronate + 2 NADH + 2 H+ (R00286, EC 1.1.1.22). Catalysed by UDPglucose 6-dehydrogenase: sm9_1951, sm9_1955.
  D-Mannose 6-phosphate <=> D-Mannose 1-phosphate (R01818, EC 5.4.2.8). Catalysed by phosphomannomutase / phosphoglucomutase: glmM2.
  UDP-N-acetyl-alpha-D-glucosamine <=> UDP-N-acetyl-D-galactosamine (R00418, EC 5.1.3.7). Catalysed by UDP-N-acetylglucosamine/UDP-N-acetyl-alpha-D-glucosaminouronate 4-epimerase: sm9_0708.
  UDP-N-acetyl-alpha-D-glucosamine <=> UDP-N-acetyl-D-mannosamine (R00420, EC 5.1.3.14). Catalysed by UDP-N-acetylglucosamine 2-epimerase (non-hydrolysing): wecB (sm9_1780).
  D-Glucose 1-phosphate => dTDP-glucose. dTTP + D-Glucose 1-phosphate <=> Diphosphate + dTDP-glucose (R02328, EC 2.7.7.24). Catalysed by UDP-N-acetylglucosamine diphosphorylase / glucose-1-phosphate thymidylyltransferase / UDP-N-acetylgalactosamine diphosphorylase / glucosamine-1-phosphate N-acetyltransferase / galactosamine-1-phosphate N-acetyltransferase: glmU.
  UDP-L-arabinose <=> UDP-L-arabinofuranose (R09009, EC 5.4.99.9). Catalysed by UDP-galactopyranose mutase: glf.

Other genes on the map:
  sm9_2281: UDP-N-acetyl-D-mannosaminuronate dehydrogenase [K02472; EC 1.1.1.336]

Modules complete in this genome:
  UDP-GlcNAc biosynthesis, prokaryotes, Fru-6P => UDP-GlcNAc (M00909)
  UDP-Galf biosynthesis, UDP-Glc => UDP-Galf (M01004)
